A KEGG organism pathway
Organism: Corynebacterium xerosis (Prokaryotes > Bacteria > Actinomycetota > Corynebacterium)
Genes are placed on KEGG's reference pathway by orthology. The organism may not use every step.

[Reaction sequence 1]
Step 1: Propanoyl-CoA => (S)-Methylmalonyl-CoA. ATP + Propanoyl-CoA + HCO3- <=> ADP + Orthophosphate + (S)-Methylmalonyl-CoA (R01859, EC 6.4.1.3). Catalysed by acetyl-CoA/propionyl-CoA/long-chain acyl-CoA carboxylase, biotin carboxylase, biotin carboxyl carrier protein: FOB82_02855; propionyl-CoA/long-chain acyl-CoA carboxylase carboxyl transferase subunit: FOB82_02830, FOB82_02825; acyl-CoA carboxylase epsilon subunit: FOB82_02835.
Step 2: (S)-Methylmalonyl-CoA <=> (R)-Methylmalonyl-CoA. (R)-Methylmalonyl-CoA <=> (S)-Methylmalonyl-CoA (R02765, EC 5.1.99.1). Catalysed by methylmalonyl-CoA/ethylmalonyl-CoA epimerase: mce (FOB82_09875).
Step 3: (R)-Methylmalonyl-CoA <=> Succinyl-CoA (R00833, EC 5.4.99.2). Catalysed by methylmalonyl-CoA mutase: FOB82_12270, scpA (FOB82_12275).

[Reaction sequence 2 (genes listed for only part of it)]
Step 1: L-Leucine <=> 4-Methyl-2-oxopentanoate. L-Leucine + 2-Oxoglutarate <=> 4-Methyl-2-oxopentanoate + L-Glutamate (R01090, EC 2.6.1.42). Catalysed by branched-chain amino acid aminotransferase: FOB82_00950.
Step 2: 4-Methyl-2-oxopentanoate + Enzyme N6-(lipoyl)lysine => [Dihydrolipoyllysine-residue (2-methylpropanoyl)transferase] S-(3-methylbutanoyl)dihydrolipoyllysine. Reaction R07601 then R07602. No gene is listed for this step.
Step 3: [Dihydrolipoyllysine-residue (2-methylpropanoyl)transferase] S-(3-methylbutanoyl)dihydrolipoyllysine => 3-Methylbutanoyl-CoA + Enzyme N6-(dihydrolipoyl)lysine. Reaction R04097. No gene is listed for this step.
Step 4: Enzyme N6-(dihydrolipoyl)lysine => Enzyme N6-(lipoyl)lysine. Enzyme N6-(dihydrolipoyl)lysine + NAD+ <=> Enzyme N6-(lipoyl)lysine + NADH + H+ (R07618, EC 1.8.1.4). Catalysed by dihydrolipoyl dehydrogenase: lpdA (FOB82_06750).
Step 5: From the product of step 3: 3-Methylbutanoyl-CoA => 3-Methylcrotonyl-CoA. 3-Methylbutanoyl-CoA + FAD <=> 3-Methylcrotonyl-CoA + FADH2 (R04095, EC 1.3.8.7). Catalysed by acyl-CoA dehydrogenase: FOB82_08430, FOB82_04035.
Step 6: 3-Methylcrotonyl-CoA => 3-Methylglutaconyl-CoA. ATP + 3-Methylcrotonyl-CoA + HCO3- <=> ADP + Orthophosphate + 3-Methylglutaconyl-CoA (R04138, EC 6.4.1.4). Catalysed by 3-methylcrotonyl-CoA carboxylase alpha subunit: FOB82_07980; 3-methylcrotonyl-CoA carboxylase beta subunit: FOB82_07975.
Step 7: 3-Methylglutaconyl-CoA <=> (S)-3-Hydroxy-3-methylglutaryl-CoA. Reaction R02085. No gene is listed for this step.
Step 8: (S)-3-Hydroxy-3-methylglutaryl-CoA => Acetoacetate. Reaction R01360. No gene is listed for this step.

[Further reactions]
- (S)-2-Methylbutanoyl-CoA => 2-Methylbut-2-enoyl-CoA. (S)-2-Methylbutanoyl-CoA + Acceptor <=> 2-Methylbut-2-enoyl-CoA + Reduced acceptor (R03172, EC 1.3.8.5, 1.3.8.7). Catalysed by acyl-CoA dehydrogenase: FOB82_08430, FOB82_04035; short-chain 2-methylacyl-CoA dehydrogenase: FOB82_07985.
- 2-Methylbut-2-enoyl-CoA => (2S,3S)-3-Hydroxy-2-methylbutanoyl-CoA. (2S,3S)-3-Hydroxy-2-methylbutanoyl-CoA <=> 2-Methylbut-2-enoyl-CoA + H2O (R04204, EC 4.2.1.17). Catalysed by enoyl-CoA hydratase: FOB82_03395; 3-hydroxyacyl-CoA dehydrogenase / enoyl-CoA hydratase / 3-hydroxybutyryl-CoA epimerase: FOB82_04785.
- (2S,3S)-3-Hydroxy-2-methylbutanoyl-CoA <=> 2-Methylacetoacetyl-CoA. (2S,3S)-3-Hydroxy-2-methylbutanoyl-CoA + NAD+ <=> 2-Methylacetoacetyl-CoA + NADH + H+ (R04203, EC 1.1.1.35). Catalysed by 3-hydroxyacyl-CoA dehydrogenase / enoyl-CoA hydratase / 3-hydroxybutyryl-CoA epimerase: FOB82_04785.
- Acetyl-CoA <=> Acetoacetyl-CoA. 2 Acetyl-CoA <=> CoA + Acetoacetyl-CoA (R00238, EC 2.3.1.9). Catalysed by acetyl-CoA C-acetyltransferase: FOB82_08015, FOB82_03730, FOB82_04780.
- 2-Methylpropanoyl-CoA => 2-Methylprop-2-enoyl-CoA. 2-Methylpropanoyl-CoA + Acceptor <=> 2-Methylprop-2-enoyl-CoA + Reduced acceptor (R02661, EC 1.3.8.5, 1.3.8.7). Catalysed by acyl-CoA dehydrogenase: FOB82_08430, FOB82_04035; short-chain 2-methylacyl-CoA dehydrogenase: FOB82_07985.
- 2-Methylprop-2-enoyl-CoA => (S)-3-Hydroxyisobutyryl-CoA. 2-Methylprop-2-enoyl-CoA + H2O <=> (S)-3-Hydroxyisobutyryl-CoA (R04224, EC 4.2.1.17). Catalysed by enoyl-CoA hydratase: FOB82_03395; 3-hydroxyacyl-CoA dehydrogenase / enoyl-CoA hydratase / 3-hydroxybutyryl-CoA epimerase: FOB82_04785.
- (S)-3-Hydroxyisobutyrate <=> (S)-Methylmalonate semialdehyde. (S)-3-Hydroxyisobutyrate + NAD+ <=> (S)-Methylmalonate semialdehyde + NADH + H+ (R05066, EC 1.1.1.31). Catalysed by 3-hydroxyisobutyrate dehydrogenase: mmsB (FOB82_03400).
- 3-Methylcrotonyl-CoA <=> 3-Hydroxyisovaleryl-CoA. 3-Hydroxyisovaleryl-CoA <=> 3-Methylcrotonyl-CoA + H2O (R04137, EC 4.2.1.17). Catalysed by enoyl-CoA hydratase: FOB82_03395; 3-hydroxyacyl-CoA dehydrogenase / enoyl-CoA hydratase / 3-hydroxybutyryl-CoA epimerase: FOB82_04785.
- Acetoacetate <=> Acetoacetyl-CoA. Succinyl-CoA + Acetoacetate <=> Succinate + Acetoacetyl-CoA (R00410, EC 2.8.3.5). Catalysed by 3-oxoacid CoA-transferase subunit A: FOB82_08005; 3-oxoacid CoA-transferase subunit B: FOB82_08010.
- L-Valine <=> 3-Methyl-2-oxobutanoic acid. L-Valine + 2-Oxoglutarate <=> 3-Methyl-2-oxobutanoic acid + L-Glutamate (R01214, EC 2.6.1.42). Catalysed by branched-chain amino acid aminotransferase: FOB82_00950.
- 2-Methyl-3-oxopropanoate => Propanoyl-CoA. 2-Methyl-3-oxopropanoate + CoA + NAD+ <=> Propanoyl-CoA + CO2 + NADH + H+ (R00922, EC 1.2.1.27). Catalysed by malonate-semialdehyde dehydrogenase (acetylating) / methylmalonate-semialdehyde dehydrogenase: mmsA (FOB82_03410).
- L-Isoleucine <=> (S)-3-Methyl-2-oxopentanoic acid. L-Isoleucine + 2-Oxoglutarate <=> (S)-3-Methyl-2-oxopentanoic acid + L-Glutamate (R02199, EC 2.6.1.42). Catalysed by branched-chain amino acid aminotransferase: FOB82_00950.

[Compounds on the reference map, across all species]
Acetyl-CoA; Thiamin diphosphate; Succinyl-CoA; Propanoyl-CoA; L-Leucine; 3-Methyl-2-oxobutanoic acid; Acetoacetate; L-Valine; 4-Methyl-2-oxopentanoate; Acetoacetyl-CoA; 2-Methyl-3-oxopropanoate; (S)-3-Hydroxy-3-methylglutaryl-CoA; L-Isoleucine; 2-Methylpropanoyl-CoA; (S)-3-Methyl-2-oxopentanoic acid; (S)-Methylmalonyl-CoA; (R)-3-Amino-2-methylpropanoate; (R)-Methylmalonyl-CoA; Methylmalonate; 3-Methylbutanoyl-CoA; 3-Methylcrotonyl-CoA; 3-Methylglutaconyl-CoA; L-3-Aminoisobutanoate; 2-Methylacetoacetyl-CoA; 2-Methylbut-2-enoyl-CoA; 2-Methylprop-2-enoyl-CoA; (2S,3S)-3-Hydroxy-2-methylbutanoyl-CoA; Branched chain fatty acid; 3-Hydroxyisovaleryl-CoA; (S)-3-Hydroxyisobutyryl-CoA; (S)-3-Hydroxyisobutyrate; (S)-Methylmalonate semialdehyde; Enzyme N6-(lipoyl)lysine; Enzyme N6-(dihydrolipoyl)lysine; 3-Methyl-1-hydroxybutyl-ThPP; [Dihydrolipoyllysine-residue (2-methylpropanoyl)transferase] S-(3-methylbutanoyl)dihydrolipoyllysine; 2-Methyl-1-hydroxypropyl-ThPP; [Dihydrolipoyllysine-residue (2-methylpropanoyl)transferase] S-(2-methylpropanoyl)dihydrolipoyllysine; 2-Methyl-1-hydroxybutyl-ThPP; [Dihydrolipoyllysine-residue (2-methylpropanoyl)transferase] S-(2-methylbutanoyl)dihydrolipoyllysine; (S)-2-Methylbutanoyl-CoA; 3-Hydroxyisovalerate

Name of this pathway: Valine, leucine and isoleucine degradation - Corynebacterium xerosis
KEGG pathway cxe00280
Class: Metabolism > Amino acid metabolism

[Modules complete in this genome]
- Propanoyl-CoA metabolism, propanoyl-CoA => succinyl-CoA (M00741)

[Related pathways]
- Citrate cycle (TCA cycle); Pyrimidine metabolism; Valine, leucine and isoleucine biosynthesis; Propanoate metabolism; Terpenoid backbone biosynthesis
